Organism: Asparagus officinalis
Source: MapMan bin assignment (PLAZA 5.0)

Genes assigned to this bin (3):
- evm.TU.AsparagusV1_02.514.V1.1
- evm.TU.AsparagusV1_Unassigned.236.V1.1
- evm.TU.AsparagusV1_04.2730.V1.1

MapMan bin: Coenzyme metabolism > FMN/FAD biosynthesis > lumazine synthase (RibE)
Identifier: 7.10.7
Parent bin: Coenzyme metabolism > FMN/FAD biosynthesis
